One subsystem of Gemmobacter-aquarius (paromita98/RECONSTRUCTION-OF-GENOME-SCALE-METABOLIC-MODEL), a genome-scale metabolic model of Paragemmobacter aquarius: 50 reactions and 10 genes.

- H2O + ATP → Phosphate + H+ + ADP in the cytosol. ATP phosphohydrolase (protein-secreting) (EC 7.1.2.2, 3.6.3.14), encoded by NZ_CP028918_1_3313192_3311657 or NZ_CP028918_1_2330480_2329434 or NZ_CP028918_1_2376859_2375867 or NZ_CP028918_1_2503734_2502805 or NZ_CP028918_1_2524632_2525717 or NZ_CP028918_1_469395_470141 or NZ_CP028918_1_719633_720517 or NZ_CP028919_1_178914_180533.
- H2O + NAD → 2 H+ + AMP + Nicotinamide ribonucleotide in the cytosol. NAD+ phosphohydrolase (EC 3.6.1.9, 3.6.1.19), no gene assigned.
- ATP + 2'-Deoxy-5-hydroxymethylcytidine-5'-diphosphate ⇌ ADP + 2'-Deoxy-5-hydroxymethylcytidine-5'-triphosphate in the cytosol. ATP:2'-deoxy-5-hydroxymethylcytidine-5'-diphosphate phosphotransferase (EC 2.7.4.6), encoded by NZ_CP028918_1_1861763_1861344.
- ATP + UDP ⇌ ADP + UTP in the cytosol. ATP:UDP phosphotransferase (EC 2.7.4.6), encoded by NZ_CP028918_1_1861763_1861344.
- H2O + UTP → Phosphate + H+ + UDP in the cytosol. UTP phosphohydrolase (EC 3.6.1.15), no gene assigned.
- H2O + UTP → PPi + 2 H+ + UMP in the cytosol. Uridine triphosphate pyrophosphohydrolase (EC 3.6.1.9, 3.6.1.19), no gene assigned.
- H2O + FAD → 2 H+ + AMP + FMN in the cytosol. FAD nucleotidohydrolase (EC 3.6.1.9, 3.6.1.19), no gene assigned.
- 5-10-Methylenetetrahydrofolate + dUMP + FMNH2 ⇌ H+ + FMN + Tetrahydrofolate + dTMP in the cytosol. TMDSf (EC 2.1.1.45), encoded by NZ_CP028918_1_767863_768639.
- H+ + ATP + dTMP ⇌ ADP + dTDP in the cytosol. ATP:dTMP phosphotransferase (EC 2.7.4.12, 2.7.4.13, 2.7.4.9), no gene assigned.
- ATP + dTDP ⇌ ADP + TTP in the cytosol. ATP:dTDP phosphotransferase (EC 2.7.4.6), encoded by NZ_CP028918_1_1861763_1861344.
- H2O + TTP → Phosphate + H+ + dTDP in the cytosol. NUCLEOSIDE-TRIPHOSPHATASE-RXN (EC 3.6.1.15), no gene assigned.
- H2O + UDP-glucose → 2 H+ + UMP + Glucose-1-phosphate in the cytosol. UDP-glucose glucophosphohydrolase (EC 3.6.1.9, 3.6.1.19), no gene assigned.
- ATP + GDP ⇌ ADP + GTP in the cytosol. ATP:GDP phosphotransferase (EC 2.7.4.6), encoded by NZ_CP028918_1_1861763_1861344.
- H2O + GTP → Phosphate + H+ + GDP in the cytosol. GTP phosphohydrolase (vesicle-releasing) (EC 3.6.1.15), no gene assigned.
- H2O + GTP → PPi + 2 H+ + GMP in the cytosol. GTP diphosphohydrolase (diphosphate-forming) (EC 3.6.1.9, 3.6.1.19), no gene assigned.
- H2O + 3-phosphoadenylylsulfate → 2 H+ + Adenosine 3-5-bisphosphate + Sulfate in the cytosol. 3'-phosphoadenylyl-sulfate sulfohydrolase (EC 3.6.1.9, 3.6.1.19), no gene assigned.
- H2O + TPP → Phosphate + 2 H+ + Thiamine phosphate in the cytosol. Thiamin diphosphate phosphohydrolase (EC 3.6.1.15), no gene assigned.
- H2O + XTP → PPi + 2 H+ + XMP in the cytosol. XTP pyrophosphohydrolase (EC 3.6.1.9, 3.6.1.19), no gene assigned.
- H2O + Deamido-NAD → 2 H+ + AMP + Nicotinate ribonucleotide in the cytosol. Deamino-NAD+ nucleotidohydrolase (EC 3.6.1.9, 3.6.1.19), no gene assigned.
- H2O + Dephospho-CoA → 2 H+ + AMP + Phosphopantetheine in the cytosol. Dephospho-CoA nucleotidohydrolase (EC 3.6.1.9, 3.6.1.19), no gene assigned.
- H2O + Dinucleotide → 2 Mononucleotide in the cytosol. Dinucleotide nucleotidohydrolase (EC 3.6.1.9, 3.6.1.19), no gene assigned.
- H2O + XTP → Phosphate + H+ + XDP in the cytosol. nucleoside-triphosphatase (XTP) (EC 3.6.1.15), no gene assigned.
- H2O + 6-Thioinosine-5'-triphosphate → PPi + H+ + 6-Thioinosine 5'-monophosphate in the cytosol. inosine triphosphate pyrophosphatase (EC 3.6.1.9, 3.6.1.19), no gene assigned.
- ATP + NDP ⇌ ADP + NTP in the cytosol. ATP:nucleoside-diphosphate phosphotransferase (EC 2.7.4.6), encoded by NZ_CP028918_1_1861763_1861344.
- H2O + NTP → Phosphate + H+ + NDP in the cytosol. NTP phosphohydrolase (EC 3.6.1.15), no gene assigned.
- H2O + CTP → Phosphate + H+ + CDP in the cytosol. CTP phosphohydrolase (EC 3.6.1.15), no gene assigned.
- ATP + CDP ⇌ ADP + CTP in the cytosol. ATP:CDP phosphotransferase (EC 2.7.4.6), encoded by NZ_CP028918_1_1861763_1861344.
- CDP + trdrd → H2O + dCDP + trdox in the cytosol. 2'-Deoxycytidine diphosphate:oxidized-thioredoxin 2'-oxidoreductase (EC 1.17.4.1), no gene assigned.
- ATP + dCDP ⇌ ADP + dCTP in the cytosol. ATP:dCDP phosphotransferase (EC 2.7.4.6), encoded by NZ_CP028918_1_1861763_1861344.
- H2O + dCTP → Phosphate + H+ + dCDP in the cytosol. nucleoside triphosphate phosphohydrolase (EC 3.6.1.15), no gene assigned.
- H2O + trdox + 2'-Deoxyribonucleoside diphosphate ⇌ trdrd + Ribonucleoside diphosphate in the cytosol. 2'-Deoxyribonucleoside diphosphate:oxidized-thioredoxin 2'-oxidoreductase (EC 1.17.4.1), no gene assigned.
- ADP + trdrd → H2O + dADP + trdox in the cytosol. 2'-Deoxyadenosine 5'-diphosphate:oxidized-thioredoxin 2'-oxidoreductase (EC 1.17.4.1), no gene assigned.
- ATP + dADP ⇌ ADP + dATP in the cytosol. ATP:dADP phosphotransferase (EC 2.7.4.6), encoded by NZ_CP028918_1_1861763_1861344.
- H2O + dATP → Phosphate + H+ + dADP in the cytosol. nucleoside triphosphate phosphohydrolase (EC 3.6.1.15), no gene assigned.
- GDP + trdrd → H2O + dGDP + trdox in the cytosol. 2'-Deoxyguanosine 5'-diphosphate:oxidized-thioredoxin 2'-oxidoreductase (EC 1.17.4.1), no gene assigned.
- ATP + dGDP ⇌ ADP + dGTP in the cytosol. ATP:dGDP phosphotransferase (EC 2.7.4.6), encoded by NZ_CP028918_1_1861763_1861344.
- H2O + dGTP → PPi + 2 H+ + dGMP in the cytosol. 2'-Deoxyguanosine 5'-triphosphate diphosphohydrolase (EC 3.6.1.9, 3.6.1.19), no gene assigned.
- H2O + dGTP → Phosphate + H+ + dGDP in the cytosol. nucleoside triphosphate phosphohydrolase (EC 3.6.1.15), no gene assigned.
- UDP + trdrd → H2O + dUDP + trdox in the cytosol. 2'-Deoxyuridine 5'-diphosphate:oxidized-thioredoxin 2'-oxidoreductase (EC 1.17.4.1), no gene assigned.
- H+ + ATP + dUMP ⇌ ADP + dUDP in the cytosol. ATP:dUMP phosphotransferase (EC 2.7.4.12, 2.7.4.13, 2.7.4.9), no gene assigned.
- ATP + dUDP ⇌ ADP + dUTP in the cytosol. ATP:dUDP phosphotransferase (EC 2.7.4.6), encoded by NZ_CP028918_1_1861763_1861344.
- H2O + dUTP → PPi + 2 H+ + dUMP in the cytosol. dUTP nucleotidohydrolase (EC 3.6.1.9, 3.6.1.19), no gene assigned.
- 5-10-Methylenetetrahydrofolate + dUMP → Dihydrofolate + dTMP in the cytosol. 5,10-Methylenetetrahydrofolate:dUMP C-methyltransferase (EC 2.1.1.45), encoded by NZ_CP028918_1_767863_768639.
- H2O + dUTP → Phosphate + H+ + dUDP in the cytosol. dUTP nucleotidohydrolase (EC 3.6.1.15), no gene assigned.
- H2O + ITP → Phosphate + H+ + IDP in the cytosol. ITP phosphohydrolase (EC 3.6.1.15), no gene assigned.
- ATP + IDP ⇌ ADP + ITP in the cytosol. ATP:IDP phosphotransferase (EC 2.7.4.6), encoded by NZ_CP028918_1_1861763_1861344.
- H2O + ITP → PPi + 2 H+ + IMP in the cytosol. Inosine 5'-triphosphate pyrophosphohydrolase (EC 3.6.1.9, 3.6.1.19), no gene assigned.
- ATP + dIDP ⇌ ADP + dITP in the cytosol. ATP:dIDP phosphotransferase (EC 2.7.4.6), encoded by NZ_CP028918_1_1861763_1861344.
- H2O + dITP → PPi + 2 H+ + dIMP in the cytosol. 2'-Deoxyinosine-5'-triphosphate pyrophosphohydrolase (EC 3.6.1.9, 3.6.1.19), no gene assigned.
- H2O + dITP → Phosphate + H+ + dIDP in the cytosol. nucleoside-triphosphatase (dITP) (EC 3.6.1.15), no gene assigned.

Genes: NZ_CP028918_1_3313192_3311657, NZ_CP028918_1_2330480_2329434, NZ_CP028918_1_2376859_2375867, NZ_CP028918_1_2503734_2502805, NZ_CP028918_1_2524632_2525717, NZ_CP028918_1_469395_470141, NZ_CP028918_1_719633_720517, NZ_CP028919_1_178914_180533, NZ_CP028918_1_1861763_1861344, NZ_CP028918_1_767863_768639

Subsystem: pyrimidine deoxyribonucleotides de novo biosynthesis I